Gemmobacter-aquarius (paromita98/RECONSTRUCTION-OF-GENOME-SCALE-METABOLIC-MODEL): beta-alanine biosynthesis I
Organism: Paragemmobacter aquarius
7 reactions and 12 genes.

1. Putrescine:oxygen oxidoreductase (deaminating) (rxn00852_c0), EC 1.4.3.22
   H2O + O2 + Putrescine => H2O2 + NH3 + 4-Aminobutanal  (cytosol)
   KEGG R01151; MetaNetX MNXR103334

2. 1H-Imidazole-4-ethanamine:oxygen oxidoreductase (deaminating) (copper-containing) (rxn01550_c0), EC 1.4.3.22
   H2O + O2 + Histamine => H2O2 + NH3 + Imidazole acetaldehyde  (cytosol)
   KEGG R02150; MetaNetX MNXR95850

3. Tryptamine:oxygen oxidoreductase(deaminating)(flavin-containing) (rxn01564_c0), EC 1.4.3.4, 1.4.3.9
   H2O + O2 + Tryptamine => H2O2 + NH3 + Indoleacetaldehyde  (cytosol)
   KEGG R02173; MetaNetX MNXR104952

4. p-cumic alcohol:NAD+ oxidoreductase (rxn01867_c0), EC 1.2.1.8
   H2O + Betaine aldehyde + NAD => 2 H+ + NADH + BET  (cytosol)
   Genes: NZ_CP028918_1_1433937_1432510 or NZ_CP028918_1_1631166_1629670 or NZ_CP028918_1_2025758_2024346 or NZ_CP028918_1_2452290_2450629 or NZ_CP028918_1_2453736_2452306 or NZ_CP028918_1_3247851_3246253 or NZ_CP028918_1_3376323_3377738 or NZ_CP028918_1_498125_499561 or NZ_CP028918_1_542245_540866 or NZ_CP028918_1_722600_724018 or NZ_CP028919_1_248335_246758 or NZ_CP028919_1_249897_248362
   KEGG R02565; MetaNetX MNXR96237

5. p-Cumic alcohol:NADP+ oxidoreductase (rxn01868_c0), EC 1.2.1.8
   H2O + Betaine aldehyde + NADP <=> 2 H+ + NADPH + BET  (cytosol)
   Genes: NZ_CP028918_1_1433937_1432510 or NZ_CP028918_1_1631166_1629670 or NZ_CP028918_1_2025758_2024346 or NZ_CP028918_1_2452290_2450629 or NZ_CP028918_1_2453736_2452306 or NZ_CP028918_1_3247851_3246253 or NZ_CP028918_1_3376323_3377738 or NZ_CP028918_1_498125_499561 or NZ_CP028918_1_542245_540866 or NZ_CP028918_1_722600_724018 or NZ_CP028919_1_248335_246758 or NZ_CP028919_1_249897_248362
   KEGG R02566; MetaNetX MNXR96238

6. primary-amine oxidase (rxn02250_c0), EC 1.4.3.22
   H2O + O2 + 1,3-Propanediamine => H2O2 + NH3 + 3-Aminopropanal  (cytosol)
   KEGG R03139; MetaNetX MNXR107977

7. rxn03639 (rxn03639_c0), EC 1.4.3.22
   H2O + O2 + N-Methylputrescine => H2O2 + NH3 + 4-Methylaminobutanal  (cytosol)
   KEGG R05334; MetaNetX MNXR109492